Agmatine biosynthesis in Pseudomonas poae

Class: Amine and polyamine biosynthesis. Proteins placed by automatic annotation (unreviewed entries).

Sub-pathway: agmatine from L-arginine
Step 1 of 1: arginine decarboxylase (EC 4.1.1.19). Genes: speA (CQZ99_02770, A0A2S9EZ69)
  L-arginine + H(+) = agmatine + CO2 [RHEA:17641]
